UDP-N-acetyl-alpha-D-glucosamine biosynthesis in Magnetospirillum aberrantis SpK

Class: Nucleotide-sugar biosynthesis. Proteins placed by automatic annotation (unreviewed entries).

Sub-pathway: UDP-N-acetyl-alpha-D-glucosamine from N-acetyl-alpha-D-glucosamine 1-phosphate
Step 1 of 1: UDP-N-acetylglucosamine diphosphorylase (EC 2.7.7.23); glucosamine-1-phosphate N-acetyltransferase (EC 2.3.1.157). Genes: glmU (G4223_09680, A0A7C9QTP0)
  N-acetyl-alpha-D-glucosamine 1-phosphate + UTP + H(+) = UDP-N-acetyl-alpha-D-glucosamine + diphosphate [RHEA:13509]
  alpha-D-glucosamine 1-phosphate + acetyl-CoA = N-acetyl-alpha-D-glucosamine 1-phosphate + CoA + H(+) [RHEA:13725]
